Ubiquinone biosynthesis in Comamonas piscis

Class: Cofactor biosynthesis. Proteins placed by automatic annotation (unreviewed entries).

Member: 4-hydroxybenzoate polyprenyltransferase (EC 2.5.1.39). Genes: ubiA (HS961_22910, A0A7G5EN77)
  all-trans-octaprenyl diphosphate + 4-hydroxybenzoate = 4-hydroxy-3-(all-trans-octaprenyl)benzoate + diphosphate [RHEA:27782]
Member: 2-methoxy-6-polyprenyl-1,4-benzoquinol methylase (EC 2.1.1.201); demethylmenaquinone methyltransferase (EC 2.1.1.163). Genes: ubiE (HS961_21055, A0A7G5EMA7)
  a 2-methoxy-6-(all-trans-polyprenyl)benzene-1,4-diol + S-adenosyl-L-methionine = a 5-methoxy-2-methyl-3-(all-trans-polyprenyl)benzene-1,4-diol + S-adenosyl-L-homocysteine + H(+) [RHEA:28286]
  a 2-demethylmenaquinol + S-adenosyl-L-methionine = a menaquinol + S-adenosyl-L-homocysteine + H(+) [RHEA:42640]
Member: 3-demethylubiquinol 3-O-methyltransferase (EC 2.1.1.64); 2-polyprenyl-6-hydroxyphenol methylase (EC 2.1.1.222). Genes: ubiG (HS961_17420, A0A7G5EKE4)
  a 3-demethylubiquinol + S-adenosyl-L-methionine = a ubiquinol + S-adenosyl-L-homocysteine + H(+) [RHEA:44380]
  a 3-(all-trans-polyprenyl)benzene-1,2-diol + S-adenosyl-L-methionine = a 2-methoxy-6-(all-trans-polyprenyl)phenol + S-adenosyl-L-homocysteine + H(+) [RHEA:31411]
Member: 3-demethoxyubiquinol 3-hydroxylase (EC 1.14.99.60). Genes: coq7 (HS961_06435, A0A7G5EES7)
  a 5-methoxy-2-methyl-3-(all-trans-polyprenyl)benzene-1,4-diol + AH2 + O2 = a 3-demethylubiquinol + A + H2O [RHEA:50908]
Other members. Genes: ubiB (HS961_21040, A0A7G5EMA5)
